MapMan bin: RNA biosynthesis > transcriptional regulation > AP2/ERF  transcription factor superfamily > transcription factor (ERF)
Species: Oropetium thomaeum
Database: MapMan bin assignment (PLAZA 5.0)
Identifier: 15.5.7.1
Parent bin: RNA biosynthesis > transcriptional regulation > AP2/ERF  transcription factor superfamily

Genes assigned to this bin (55):
Ot_Chr10_g18115, Ot_Chr10_gn30086, Ot_Chr10_gn30372, Ot_Chr1_g02634, Ot_Chr1_g04419, Ot_Chr1_g04511, Ot_Chr1_g18530, Ot_Chr1_g20049, Ot_Chr1_g21262, Ot_Chr1_g21264, Ot_Chr1_gn30520, Ot_Chr1_gn30862, Ot_Chr1_gn31313, Ot_Chr2_g05681, Ot_Chr2_g05814, Ot_Chr2_g06160, Ot_Chr2_g10853, Ot_Chr2_g17251, Ot_Chr2_g17325, Ot_Chr2_g17499, Ot_Chr2_gn32176, Ot_Chr2_gn33151, Ot_Chr2_gn33218, Ot_Chr3_g07025, Ot_Chr3_g09064,
Ot_Chr3_g11725, Ot_Chr3_g12907, Ot_Chr3_g17839, Ot_Chr3_g18582, Ot_Chr3_g18583, Ot_Chr3_gn33898, Ot_Chr4_g08482, Ot_Chr4_g23622, Ot_Chr4_gn35277, Ot_Chr5_g03426, Ot_Chr5_g03877, Ot_Chr5_g05002, Ot_Chr5_g05445, Ot_Chr5_gn35946, Ot_Chr5_gn36577, Ot_Chr6_g01649, Ot_Chr6_g01924, Ot_Chr6_g02014, Ot_Chr6_g08611, Ot_Chr6_g08736, Ot_Chr6_g08749, Ot_Chr6_g12283, Ot_Chr6_g12284, Ot_Chr7_g04800, Ot_Chr7_g10225,
Ot_Chr7_g10260, Ot_Chr7_g16621, Ot_Chr7_g26422, Ot_Chr9_g02160, Ot_Chr9_g20406
